AGORA2 Cutibacterium acnes ERR2221379: Vitamin B6 metabolism
Organism: Cutibacterium acnes ERR2221379
4 reactions and 5 genes.

1. Erythrose 4-phosphate dehydrogenase (E4PD), EC 1.2.1.72
   D-Erythrose 4-phosphate + H2O + NAD+ <-> 4-Phospho-D-erythronate + 2 H+ + NADH  (cytosol)
   Genes: ERR2221379.contigs.RAST.CDS.2305

2. Pyridoxine biosynthesis glutamine amidotransferase (PLPS), EC 2.4.2.-
   Glyceraldehyde 3-phosphate + L-glutamine + D-ribulose 5-phosphate(2-) -> L-glutamate + 3 H2O + H+ + phosphate + Pyridoxal 5-phosphate  (cytosol)
   Genes: ERR2221379.contigs.RAST.CDS.2161 or ERR2221379.contigs.RAST.CDS.2162

3. O-Phospho-4-hydroxy-L-threonine:2-oxoglutarate aminotransferase (OHPBAT), EC 2.6.1.52
   L-glutamate + 2-Oxo-3-hydroxy-4-phosphobutanoate <-> 2-Oxoglutarate + O-Phospho-4-hydroxy-L-threonine  (cytosol)
   Genes: ERR2221379.contigs.RAST.CDS.1626

4. 4-Hydroxy-L-threonine synthase (4HTHRS), EC 4.2.3.1
   H2O + O-Phospho-4-hydroxy-L-threonine -> 4-Hydroxy-L-threonine + phosphate  (cytosol)
   Genes: ERR2221379.contigs.RAST.CDS.1867

Genes: ERR2221379.contigs.RAST.CDS.1867, ERR2221379.contigs.RAST.CDS.2305, ERR2221379.contigs.RAST.CDS.1626, ERR2221379.contigs.RAST.CDS.2161, ERR2221379.contigs.RAST.CDS.2162